A KEGG organism pathway
Organism: Dipodomys ordii (Ord's kangaroo rat) (Eukaryotes > Animals > Mammals > Rodents)
Derived from the reference map by orthology, which does not show that the pathway is active here.

## Interactions and regulation (reference wiring, genes placed by orthology)
* Tgfb1/Tgfb2/Tgfb3 activates the complex of Tgfbr1 + Tgfbr2.
* Tgfbr1 activates Smad3 by phosphorylation.
* Smad3 changes state to Smad3.
* Smad3 induces expression of Cdkn1a.
* Mapk10/Mapk9/Mapk8 activates Smad3 by phosphorylation.
* Smad3 induces expression of Myc.
* Egr2/Egr3 induces expression of Faslg.
* Egr2/Egr3 binds Crebbp/Ep300.
* Nfkb1 inhibits Nfkb1/Rela.
* Nfkb1/Rela induces expression of Mmp9 and Bcl2.
* Nfkb1/Rela dissociates from Nfkbia.
* Faslg activates Fas.
* Fas activates Fadd/106002598 [FADD].
* Fadd/106002598 [FADD] activates Casp8.
* Casp8 activates Bid and Casp3.
* Pik3cd group (Pik3cd, Pik3cb, Pik3ca, Pik3r1, Pik3r3, 106000559 [PIK3CA_B_D]) indirectly activates Akt1/Akt3/Akt2 by phosphorylation.
* Akt1/Akt3/Akt2 activates Chuk/Ikbkb/Ikbkg by phosphorylation.
* Akt1/Akt3/Akt2 inhibits Bad by phosphorylation.
* Chuk/Ikbkb/Ikbkg activates Nfkbia.
* Tp53 induces expression of Bax, Fas and Cdkn1a.
* Cdkn1a inhibits the complex of Ccne2/Ccne1 + Cdk2 and the complex of Cdk2 + Ccna2/Ccna1.
* The complex of Ccne2/Ccne1 + Cdk2 activates Rb1.
* Rb1 dissociates from E2f1/E2f2/E2f3.
* Bcl2 inhibits Bax.
* Apaf1 activates Casp9.
* Apaf1 binds 105991774 [CYC]/105994518 [CYC].
* Casp9 activates Casp3.
* Birc5 inhibits Casp9 and Casp3.
* Atp6ap1 binds Prkca/Prkcb/Prkcg.
* Ccne2/Ccne1 dissociates from Rb1.
* Jak1 group (Jak1, Jak2, Jak3, Tyk2) activates Stat1 group (Stat1, Stat2, Stat4, Stat5a, Stat5b, Stat6) and Stat3 by phosphorylation.
* Mapk10/Mapk9/Mapk8 activates Smad4.
* Nfatc1 group (Nfatc1, Nfatc2, Nfatc3, Nfatc4) induces expression of Tnf.
* Calcium cation activates Ptk2b.
* Ptk2b activates Src.
* Src activates Grb2.
* Grb2 activates Sos2/Sos1.
* Sos2/Sos1 activates Hras/Kras/Nras.
* Hras/Kras/Nras activates Araf/Braf/Raf1 and Map3k1.
* Araf/Braf/Raf1 activates Map2k1/Map2k2 by phosphorylation.
* Map2k1/Map2k2 activates Mapk3/Mapk1 by phosphorylation.
* Mapk3/Mapk1 indirectly activates Creb1 group (Creb1, Creb3l4, Creb3l2, Creb3l3, Creb3, Creb3l1, Atf2, Atf4, Creb5, Atf6b) by phosphorylation.
* Prkca/Prkcb/Prkcg activates Araf/Braf/Raf1.
* Nfkbia dissociates from Nfkb1/Rela.
* The complex of Creb1 group + Atf2 induces expression of Cxcl8 and Pcna.
* Fos induces expression of Mmp9.
* Tlr2 activates the complex of Myd88 + Tirap.
* The complex of Myd88 + Tirap activates the complex of Irak1 + Irak4.
* The complex of Irak1 + Irak4 activates Tirap.
* Nfkb1/Rela induces expression of Tnf and Il6.
* Irak4 activates Tlr4 and Traf6.
* Tlr4 activates 105985511 [TIRP].
* 105985511 [TIRP] activates Ticam1.
* Ticam1 activates Traf3.
* Traf3 activates Tbk1.
* Traf6 activates Tab1.
* Tlr3 activates Ticam1.
* Map3k7/106001529 [MAP3K7] activates Chuk/Ikbkb/Ikbkg, Map2k1/Map2k2, Map2k3/Map2k6 and Map2k4/Map2k7 by phosphorylation.
* Chuk/Ikbkb/Ikbkg phosphorylates Nfkbia.
* Map2k3/Map2k6 activates Mapk13/Mapk14/105992729 [P38] by phosphorylation.
* Mapk13/Mapk14/105992729 [P38] activates Mapk10/Mapk9/Mapk8.
* Map2k1/Map2k2 activates Mapk13/Mapk14/105992729 [P38] and Mapk10/Mapk9/Mapk8 by phosphorylation.
* Mapk10/Mapk9/Mapk8 activates Src.
* Mapk10/Mapk9/Mapk8 activates Mapk10/Mapk9/Mapk8 by phosphorylation.
* 105988955 [IFNA] group (105988955 [IFNA], 105988956 [IFNA], 105988976 [IFNA], 105988979 [IFNA], 105988997 [IFNA], 105988998 [IFNA], 105989000 [IFNA]) activates Ifnar1.
* Ifnar1 indirectly activates the complex of Stat1 + Stat2 by phosphorylation.
* The complex of Stat1 + Stat2 induces expression of Myd88.
* Rigi activates Mavs.
* Mavs activates Traf3.
* Ifih1 activates Mavs.
* The complex of Tbk1 + Ikbke activates Irf3/Irf7 by phosphorylation.
* Irf3/Irf7 induces expression of 105988955 [IFNA] group and Ifnb1.

## Genes
* Pik3cd (105999080): phosphatidylinositol 4,5-bisphosphate 3-kinase catalytic subunit delta isoform isoform X1 [K00922; EC 2.7.1.153]
* Pik3cb (105999614): phosphatidylinositol 4,5-bisphosphate 3-kinase catalytic subunit beta isoform [K00922; EC 2.7.1.153]
* 106000559: phosphatidylinositol 4,5-bisphosphate 3-kinase catalytic subunit delta isoform-like isoform X1 [K00922; EC 2.7.1.153]
* Pik3ca (106001473): phosphatidylinositol 4,5-bisphosphate 3-kinase catalytic subunit alpha isoform isoform X1 [K00922; EC 2.7.1.153]
* Mmp9 (105981538): matrix metalloproteinase-9 [K01403; EC 3.4.24.35]
* Apaf1 (105987659): apoptotic protease-activating factor 1 [K02084]
* Bad (105989249): bcl2-associated agonist of cell death isoform X1 [K02158]
* Bax (105994373): apoptosis regulator BAX [K02159]
* Bcl2 (105987599): apoptosis regulator Bcl-2 [K02161]
* Casp3 (105992928): caspase-3 [K02187; EC 3.4.22.56]
* Cdk2 (105990005): cyclin-dependent kinase 2 isoform X1 [K02206; EC 2.7.11.22]
* Fadd (105989060): FAS-associated death domain protein [K02373]
* 106002598: FAS-associated death domain protein-like [K02373]
* Nfkb1 (105991225): nuclear factor NF-kappa-B p105 subunit [K02580]
* Pik3r1 (105985370): phosphatidylinositol 3-kinase regulatory subunit alpha isoform X1 [K02649]
* Pik3r3 (105986178): phosphatidylinositol 3-kinase regulatory subunit gamma [K02649]
* Prkca (106003156): protein kinase C alpha type [K02677; EC 2.7.11.13]
* Hras (105998617): GTPase HRas isoform X1 [K02833]
* Sos2 (105982575): son of sevenless homolog 2 [K03099]
* Sos1 (105986795): son of sevenless homolog 1 [K03099]
* Tnf (105997009): tumor necrosis factor isoform X1 [K03156]
* Traf3 (105983154): TNF receptor-associated factor 3 [K03174]
* Traf6 (105988129): TNF receptor-associated factor 6 isoform X1 [K03175; EC 2.3.2.27]
* Atp6ap1 (106000159): V-type H+-transporting ATPase S1 subunit [K03662]
* Grb2 (106003155): growth factor receptor-bound protein 2 [K04364]
* Braf (105989470): serine/threonine-protein kinase B-raf [K04365; EC 2.7.11.1]
* Raf1 (105981244): RAF proto-oncogene serine/threonine-protein kinase [K04366; EC 2.7.11.1]
* Map2k1 (105981136): dual specificity mitogen-activated protein kinase kinase 1 [K04368; EC 2.7.12.2]
* Map2k2 (105990471): dual specificity mitogen-activated protein kinase kinase 2 [K04369; EC 2.7.12.2]
* Mapk3 (105981830): mitogen-activated protein kinase 3 [K04371; EC 2.7.11.24]
* Mapk1 (105997225): mitogen-activated protein kinase 1 [K04371; EC 2.7.11.24]
* Atf4 (105992070): cyclic AMP-dependent transcription factor ATF-4 [K04374]
* Elk1 (106000305): ETS domain-containing protein Elk-1 [K04375]
* Myc (105992358): myc proto-oncogene protein [K04377]
* Fos (105986734): proto-oncogene c-Fos [K04379]
* Tgfbr2 (105994860): TGF-beta receptor type-2 [K04388; EC 2.7.11.30]
* Faslg (105985196): tumor necrosis factor ligand superfamily member 6 [K04389]
* Fas (105986214): tumor necrosis factor receptor superfamily member 6 [K04390]
* Casp8 (105981481): caspase-8 isoform X1 [K04398; EC 3.4.22.61]
* Casp9 (105989961): caspase-9 isoform X1 [K04399; EC 3.4.22.62]
* Tab1 (105991989): TGF-beta-activated kinase 1 and MAP3K7-binding protein 1 [K04403]
* Tab2 (105993663): TGF-beta-activated kinase 1 and MAP3K7-binding protein 2 [K04404]
* Map3k1 (105987286): mitogen-activated protein kinase kinase kinase 1 [K04416; EC 2.7.11.25]
* Map3k7 (105985880): mitogen-activated protein kinase kinase kinase 7 isoform X1 [K04427; EC 2.7.11.25]
* 106001529: LOW QUALITY PROTEIN: mitogen-activated protein kinase kinase kinase 7-like [K04427; EC 2.7.11.25]
* Map2k4 (105983268): dual specificity mitogen-activated protein kinase kinase 4 [K04430; EC 2.7.12.2]
* Map2k7 (105998779): dual specificity mitogen-activated protein kinase kinase 7 isoform X1 [K04431; EC 2.7.12.2]
* Map2k3 (105985703): dual specificity mitogen-activated protein kinase kinase 3 [K04432; EC 2.7.12.2]
* Map2k6 (106002705): dual specificity mitogen-activated protein kinase kinase 6 [K04433; EC 2.7.12.2]
* Mapk10 (105988509): mitogen-activated protein kinase 10 isoform X1 [K04440; EC 2.7.11.24]
* Mapk9 (105996777): mitogen-activated protein kinase 9 isoform X1 [K04440; EC 2.7.11.24]
* Mapk8 (105998906): mitogen-activated protein kinase 8 isoform X1 [K04440; EC 2.7.11.24]
* 105992729: mitogen-activated protein kinase 12 [K04441; EC 2.7.11.24]
* Mapk13 (105995746): mitogen-activated protein kinase 13 [K04441; EC 2.7.11.24]
* Mapk14 (105995771): mitogen-activated protein kinase 14 isoform X1 [K04441; EC 2.7.11.24]
* Nfatc1 (105992999): nuclear factor of activated T-cells, cytoplasmic 1 [K04446]
* Jak2 (105987218): tyrosine-protein kinase JAK2 [K04447; EC 2.7.10.2]
* Atf2 (105995552): cyclic AMP-dependent transcription factor ATF-2 isoform X1 [K04450]
* Tp53 (105983546): cellular tumor antigen p53 isoform X1 [K04451]
* Akt1 (105983045): RAC-alpha serine/threonine-protein kinase [K04456; EC 2.7.11.1]
* Akt3 (105986533): RAC-gamma serine/threonine-protein kinase isoform X1 [K04456; EC 2.7.11.1]
* Akt2 (105998099): RAC-beta serine/threonine-protein kinase [K04456; EC 2.7.11.1]
* Chuk (105986731): inhibitor of nuclear factor kappa-B kinase subunit alpha isoform X1 [K04467; EC 2.7.11.10]
* Crebbp (105981875): CREB-binding protein [K04498; EC 2.3.1.48]
* Ep300 (105991983): histone acetyltransferase p300 [K04498; EC 2.3.1.48]
* Smad4 (105987581): mothers against decapentaplegic homolog 4 [K04501]
* Tgfbr1 (105990763): TGF-beta receptor type-1 [K04674; EC 2.7.11.30]
* Stat3 (106003143): signal transducer and activator of transcription 3 isoform X1 [K04692]
* Bid (105991113): BH3-interacting domain death agonist [K04726]
* Myd88 (105996289): myeloid differentiation primary response protein MyD88 [K04729]
* Irak1 (106000170): interleukin-1 receptor-associated kinase 1 [K04730; EC 2.7.11.1]
* Irak4 (105987554): interleukin-1 receptor-associated kinase 4 isoform X1 [K04733; EC 2.7.11.1]
* Nfkbia (105982592): NF-kappa-B inhibitor alpha [K04734]
* Rela (105989242): transcription factor p65 isoform X1 [K04735]
* Pcna (105981764): proliferating cell nuclear antigen [K04802]
* Ifnar1 (105994024): interferon alpha/beta receptor 1 [K05130]
* Tlr3 (105992937): toll-like receptor 3 isoform X1 [K05401]
* Tirap (105980703): toll/interleukin-1 receptor domain-containing adapter protein isoform X1 [K05403]
* Il6 (105991375): interleukin-6 [K05405]
* 105985511: TIR domain-containing adapter molecule 2-like [K05409]
* Tbk1 (105989073): serine/threonine-protein kinase TBK1 isoform X1 [K05410; EC 2.7.11.10]
* Irf3 (105994272): interferon regulatory factor 3 [K05411]
* 105988955: interferon alpha-3-like [K05414]
* 105988956: interferon alpha-3-like [K05414]
* 105988976: interferon alpha-2-like [K05414]
* 105988979: interferon alpha-2-like [K05414]
* 105988997: interferon alpha-3-like [K05414]
* 105988998: interferon alpha-3-like [K05414]
* 105989000: interferon alpha-3-like [K05414]
* Ifnb1 (105988975): interferon beta [K05415]
* Src (105981781): proto-oncogene tyrosine-protein kinase Src [K05704; EC 2.7.10.2]
* Ticam1 (105990289): TIR domain-containing adapter molecule 1 [K05842]
* Creb1 (105980592): cyclic AMP-responsive element-binding protein 1 isoform X1 [K05870]
* Ptk2b (105991587): protein-tyrosine kinase 2-beta isoform X1 [K05871; EC 2.7.10.2]
* Hspg2 (105997956): basement membrane-specific heparan sulfate proteoglycan core protein [K06255]
* Rb1 (105980484): retinoblastoma-associated protein isoform X1 [K06618]
* E2f3 (105996367): transcription factor E2F3 isoform X1 [K06620]
* Cdkn1a (105995758): cyclin-dependent kinase inhibitor 1 [K06625]
* Ccne2 (105982827): G1/S-specific cyclin-E2 isoform X1 [K06626]
* Ccne1 (105993146): G1/S-specific cyclin-E1 [K06626]
* Ccna2 (105989867): cyclin-A [K06627]
* Ccna1 (105997145): cyclin-A [K06627]
* Ikbkb (105991714): inhibitor of nuclear factor kappa-B kinase subunit beta [K07209; EC 2.7.11.10]
* Ikbkg (106000155): NF-kappa-B essential modulator isoform X1 [K07210]
* Ikbke (105986544): inhibitor of nuclear factor kappa-B kinase subunit epsilon isoform X1 [K07211; EC 2.7.11.10]
* Kras (105992272): GTPase KRas isoform X1 [K07827]
* Nras (105991947): GTPase NRas [K07828]
* Birc5 (106003260): baculoviral IAP repeat-containing protein 5 [K08731]
* 105991774: cytochrome c, somatic [K08738]
* 105994518: cytochrome c, testis-specific [K08738]
* Araf (106000303): serine/threonine-protein kinase A-Raf [K08845; EC 2.7.11.1]
* Creb5 (105991729): cyclic AMP-responsive element-binding protein 5 isoform X1 [K09047]
* Creb3l4 (105984920): cyclic AMP-responsive element-binding protein 3-like protein 4 [K09048]
* Creb3l2 (105989574): cyclic AMP-responsive element-binding protein 3-like protein 2 [K09048]
* Creb3l3 (105990397): cyclic AMP-responsive element-binding protein 3-like protein 3 [K09048]
* Creb3 (105993372): cyclic AMP-responsive element-binding protein 3 isoform X1 [K09048]
* Creb3l1 (105996036): cyclic AMP-responsive element-binding protein 3-like protein 1 [K09048]
* Atf6b (105999821): cyclic AMP-dependent transcription factor ATF-6 beta [K09049]
* E2f2 (105997893): transcription factor E2F2 [K09389]
* Irf7 (105998598): interferon regulatory factor 7 isoform X1 [K09447]
* Cxcl8 (105988541): interleukin-8 [K10030]
* Ddb2 (105996079): DNA damage-binding protein 2 isoform X1 [K10140]
* Tlr2 (105995883): toll-like receptor 2 [K10159]
* Tlr4 (105996175): toll-like receptor 4 isoform X1 [K10160]
* Ddb1 (105995282): DNA damage-binding protein 1 [K10610]
* Jak1 (105988847): tyrosine-protein kinase JAK1 [K11217; EC 2.7.10.2]
* Jak3 (105994705): tyrosine-protein kinase JAK3 [K11218; EC 2.7.10.2]
* Tyk2 (105999053): non-receptor tyrosine-protein kinase TYK2 [K11219; EC 2.7.10.2]
* Stat1 (105995197): signal transducer and activator of transcription 1-alpha/beta [K11220]
* Stat2 (105990116): signal transducer and activator of transcription 2 isoform X1 [K11221]
* Stat4 (105996111): signal transducer and activator of transcription 4 isoform X1 [K11222]
* Stat5a (106003240): signal transducer and activator of transcription 5A [K11223]
* Stat5b (106002556): signal transducer and activator of transcription 5B [K11224]
* Stat6 (105989022): signal transducer and activator of transcription 6 isoform X1 [K11225]
* 105990728: ATP-dependent RNA helicase DDX3X-like [K11594; EC 5.6.2.7]
* Ddx3x (105993485): ATP-dependent RNA helicase DDX3X [K11594; EC 5.6.2.7]
* Egr2 (105986276): E3 SUMO-protein ligase EGR2 [K12496]
* Egr3 (105999418): early growth response protein 3 isoform X1 [K12497]
* Rigi (105993403): probable ATP-dependent RNA helicase DDX58 [K12646; EC 5.6.2.6]
* Ifih1 (105995788): interferon-induced helicase C domain-containing protein 1 [K12647; EC 5.6.2.6]
* Mavs (105981763): mitochondrial antiviral-signaling protein [K12648]
* Tgfb1 (106000874): transforming growth factor beta-1 [K13375]
* Tgfb2 (105984796): transforming growth factor beta-2 isoform X1 [K13376]
* Tgfb3 (105983993): transforming growth factor beta-3 isoform X1 [K13377]
* 106002132: solute carrier family 10 (sodium/bile acid cotransporter), member 1 [K14341]
* Vdac3 (105993234): voltage-dependent anion-selective channel protein 3 [K15041]
* Ywhab (105981659): 14-3-3 protein beta/alpha [K16197]
* Ywhaz (105982818): 14-3-3 protein zeta/delta [K16197]
* Ywhaq (105983750): 14-3-3 protein theta [K16197]
* 105996819: 14-3-3 protein theta [K16197]
* Nfatc2 (105991681): nuclear factor of activated T-cells, cytoplasmic 2 isoform X1 [K17332]
* Nfatc3 (105983087): nuclear factor of activated T-cells, cytoplasmic 3 isoform X1 [K17333]
* Nfatc4 (105992472): nuclear factor of activated T-cells, cytoplasmic 4 isoform X1 [K17334]
* E2f1 (105981580): transcription factor E2F1 [K17454]
* Prkcb (105981822): protein kinase C beta type [K19662; EC 2.7.11.13]
* Prkcg (105994311): protein kinase C gamma type isoform X1 [K19663; EC 2.7.11.13]
* Smad3 (105981178): mothers against decapentaplegic homolog 3 [K23605]

Name of this pathway: Hepatitis B - Dipodomys ordii (Ord's kangaroo rat)
KEGG pathway dord05161
Class: Human Diseases > Infectious disease: viral

Hepatitis B virus (HBV) is an enveloped virus and contains a partially double-stranded relaxed circular DNA (RC-DNA) genome. After entry into hepatocytes, HBV RC-DNA is transported to the nucleus and converted into a covalently closed circular molecule cccDNA. The cccDNA is the template for transcription of all viral RNAs including the pregenomic RNA (pgRNA), encoding for 7 viral proteins: large, middle, and small envelope proteins (LHBs, MHBs, and SHBs) that form the surface antigen (HBsAg), the core antigen (HBcAg), the e antigen (HBeAg), the HBV polymerase, and the regulatory protein X (HBx). The pgRNA interacts with the viral polymerase protein to initiate the encapsidation into the core particles. Through endoplasmic reticulum, the core particles finish assembling with the envelope proteins and are released. HBV infection leads to a wide spectrum of liver diseases raging from chronic hepatitis, cirrhosis to hepatocellular carcinoma. The mechanism of liver injury is still not clear. However, HBV proteins target host proteins, involved in a variety of functions, thus regulating transcription, cellular signaling cascades, proliferation, differentiation, and apoptosis.
